Nucleotide excision repair - Gavialis gangeticus (Gharial)
KEGG pathway ggn03420
Organism: Gavialis gangeticus (Gharial) (Eukaryotes > Animals > Reptiles > Crocodylia)
Genes are placed on KEGG's reference pathway by orthology. The organism may not use every step.
Class: Genetic Information Processing > Replication and repair

Genes:
  RBX1 (109295958): E3 ubiquitin-protein ligase RBX1 isoform X1 [K03868; EC 2.3.2.32]
  CUL4B (109300770): cullin-4B [K10609]
  CUL4A (109302539): cullin-4A isoform X1 [K10609]
  DDB2 (109298895): DNA damage-binding protein 2 [K10140]
  XPC (109289043): DNA repair protein complementing XP-C cells isoform X1 [K10838]
  RAD23B (109297375): UV excision repair protein RAD23 homolog [K10839]
  CETN2 (109300685): centrin-2 [K10840]
  109300686: centrin-1-like [K10840]
  ERCC8 (109297791): DNA excision repair protein ERCC-8 [K10570]
  ERCC6 (109287462): DNA excision repair protein ERCC-6 [K10841]
  UVSSA (109303882): UV-stimulated scaffold protein [K23720]
  POLR2B (109301251): DNA-directed RNA polymerase II subunit RPB2 [K03010; EC 2.7.7.6]
  POLR2D (109288249): DNA-directed RNA polymerase II subunit RPB4 [K03012]
  POLR2E (109294938): DNA-directed RNA polymerases I, II, and III subunit RPABC1 isoform X1 [K03013]
  POLR2F (109296022): DNA-directed RNA polymerases I, II, and III subunit RPABC2 [K03014]
  109288043: DNA-directed RNA polymerases I, II, and III subunit RPABC3 [K03016]
  109288044: DNA-directed RNA polymerases I, II, and III subunit RPABC3-like [K03016]
  POLR2L (109299199): DNA-directed RNA polymerases I, II, and III subunit RPABC5 [K03007]
  POLR2K (109305093): DNA-directed RNA polymerases I, II, and III subunit RPABC4 [K03009]
  POLR2J (109293424): DNA-directed RNA polymerase II subunit RPB11-a [K03008]
  CDK7 (109297746): cyclin-dependent kinase 7 [K02202; EC 2.7.11.22, 2.7.11.23]
  MNAT1 (109298340): CDK-activating kinase assembly factor MAT1 [K10842]
  CCNH (109297260): cyclin-H [K06634]
  ERCC3 (109301454): TFIIH basal transcription factor complex helicase XPB subunit [K10843; EC 5.6.2.4]
  GTF2H5 (109304529): general transcription factor IIH subunit 5 [K10845]
  GTF2H1 (109299144): general transcription factor IIH subunit 1 [K03141]
  109297289: general transcription factor IIH subunit 2 [K03142]
  GTF2H3 (109290510): general transcription factor IIH subunit 3 [K03143]
  109302681: DNA repair protein complementing XP-G cells-like isoform X1 [K10846]
  XPA (109297434): DNA repair protein complementing XP-A cells isoform X1 [K10847]
  RPA1 (109293394): replication protein [K07466]
  RPA2 (109293905): replication protein [K10739]
  RPA3 (109291442): replication protein [K10740]
  ERCC4 (109290714): DNA repair endonuclease XPF [K10848; EC 3.1.-.-]
  POLD3 (109291746): DNA polymerase delta subunit 3 isoform X1 [K03504]
  POLE2 (109298303): DNA polymerase epsilon subunit 2 [K02325; EC 2.7.7.7]
  POLE3 (109292796): DNA polymerase epsilon subunit 3 [K02326; EC 2.7.7.7]
  PCNA (109295481): proliferating cell nuclear antigen [K04802]
  RFC1 (109303815): replication factor [K10754]
